Oxidative phosphorylation in Domibacillus iocasae

Class: Energy metabolism. Proteins placed by automatic annotation (unreviewed entries).

Member: cytochrome-c oxidase (EC 7.1.1.9). Genes: BA724_11525 (A0A1E7DKY4)
  4 Fe(II)-[cytochrome c] + O2 + 8 H(+)(in) = 4 Fe(III)-[cytochrome c] + 2 H2O + 4 H(+)(out) [RHEA:11436]
Member: cytochrome-c oxidase (EC 7.1.1.9). Genes: BA724_02290 (A0A1E7DRE0)
  4 Fe(II)-[cytochrome c] + O2 + 8 H(+)(in) = 4 Fe(III)-[cytochrome c] + 2 H2O + 4 H(+)(out) [RHEA:11436]
  2 a quinol + O2 = 2 a quinone + 2 H2O [RHEA:55376]
